Target: CAPS2
Organism: Homo sapiens
Evidence: text mining, prediction, high-throughput screens or automatic expansion of pathway diagrams; not curated as such by hand
Identifier: Q9BXY5
Protein name: Calcyphosin-2

Text-mined or predicted regulation:
1. E2F4 (Transcription factor E2F4) regulates transcription of CAPS2 [HTRIdb, PAZAR, DoRothEA confidence D; PMID 17531812]
2. ISL1 (Insulin gene enhancer protein ISL-1) induces transcription of CAPS2 [ExTRI; PMID 22595886]
3. NEUROG3 (Neurogenin-3) induces transcription of CAPS2 [ExTRI; PMID 22595886]
4. Transcription factors without a cited paper, each regulates transcription of CAPS2: CEBPA, CTCF, E2F1, ETS1, FOXA1, GATA3, HNF4A, PRDM14, RUNX1, TFAP2C, ZNF263 [PAZAR, DoRothEA confidence D]; JUND, SP1 [ENCODE-proximal]